# RNA biosynthesis > RNA polymerase II-dependent transcription > transcription co-activation > TAF module shared with SAGA/TFIId complexes > component TAF9

Organism: Triticum turgidum
Source: MapMan bin assignment (PLAZA 5.0)

Genes assigned to this bin (10):
TRITD3Av1G229760, TRITD3Av1G229770, TRITD3Av1G237410, TRITD3Av1G237420, TRITD3Av1G260980, TRITD3Bv1G216710, TRITD3Bv1G216810, TRITD3Bv1G216850, TRITD3Bv1G226820, TRITD3Bv1G255530

Identifier: 15.3.4.1.3
Parent bin: RNA biosynthesis > RNA polymerase II-dependent transcription > transcription co-activation > TAF module shared with SAGA/TFIId complexes
